D-glycero-D-manno-heptose 7-phosphate biosynthesis in Intestinirhabdus alba

Class: Carbohydrate biosynthesis. Proteins placed by automatic annotation (unreviewed entries).

Sub-pathway: D-glycero-alpha-D-manno-heptose 7-phosphate and D-glycero-beta-D-manno-heptose 7-phosphate from sedoheptulose 7-phosphate
Step 1 of 1: D-sedoheptulose-7-phosphate isomerase (EC 5.3.1.28). Genes: lpcA (GJV78_21420, A0A6L6IPF4)
  2 D-sedoheptulose 7-phosphate = D-glycero-alpha-D-manno-heptose 7-phosphate + D-glycero-beta-D-manno-heptose 7-phosphate [RHEA:27489]
